UDP-alpha-D-glucuronate biosynthesis in Synechococcus lacustris str. Tous

Class: Nucleotide-sugar biosynthesis. Proteins placed by automatic annotation (unreviewed entries).

Sub-pathway: UDP-alpha-D-glucuronate from UDP-alpha-D-glucose
Step 1 of 1: UDP-glucose 6-dehydrogenase (EC 1.1.1.22). Genes: C7K08_11045 (A0A2P7ECA4)
  UDP-alpha-D-glucose + 2 NAD(+) + H2O = UDP-alpha-D-glucuronate + 2 NADH + 3 H(+) [RHEA:23596]
